7,8-dihydroneopterin triphosphate biosynthesis in Paenimyroides marinum

Class: Cofactor biosynthesis. Proteins placed by automatic annotation (unreviewed entries).

Sub-pathway: 7,8-dihydroneopterin triphosphate from GTP
Step 1 of 1: GTP cyclohydrolase I (EC 3.5.4.16). Genes: folE (SAMN02927937_02434, A0A1H6MG72)
  GTP + H2O = 7,8-dihydroneopterin 3'-triphosphate + formate + H(+) [RHEA:17473]
